Organism: Mus musculus (translated from human by orthology)
Evidence: text mining, prediction, high-throughput screens or automatic expansion of pathway diagrams; not curated as such by hand

Text-mined or predicted regulation:
1. E2f4 (Transcription factor E2F4) regulates transcription of [this gene product] [HTRIdb, PAZAR, DoRothEA confidence D; PMID 17531812]
2. Transcription factors without a cited paper, each regulates transcription of [this gene product]: Arid2 [ARACNe-GTEx, ReMap, DoRothEA confidence C]; Cebpa, Ctcf, E2f1, Egr1, Ets1, Foxa1, Foxp1, Gata3, Hnf4a, Mitf, Spi1, Tfap2c, Tp53 [PAZAR, DoRothEA confidence D]; Gtf2b, Hes1 [ReMap, DoRothEA confidence D]; Hoxa9 [JASPAR, ReMap, DoRothEA confidence C]; Stat1 [JASPAR, PAZAR, DoRothEA confidence C]

Target: Agtpbp1
Identifier: Q641K1
Protein name: Cytosolic carboxypeptidase 1